A KEGG organism pathway
Organism: Maridesulfovibrio salexigens (Prokaryotes > Bacteria > Thermodesulfobacteriota > Maridesulfovibrio)
Derived from the reference map by orthology, which does not show that the pathway is active here.

[Reaction sequence 1 (genes listed for only part of it)]
Step 1: Pyruvate + Thiamin diphosphate => 2-(alpha-Hydroxyethyl)thiamine diphosphate. Reaction R00014. No gene is listed for this step.
Step 2: 2-(alpha-Hydroxyethyl)thiamine diphosphate + Enzyme N6-(lipoyl)lysine => [Dihydrolipoyllysine-residue acetyltransferase] S-acetyldihydrolipoyllysine + Thiamin diphosphate. Reaction R03270. No gene is listed for this step.
Step 3: [Dihydrolipoyllysine-residue acetyltransferase] S-acetyldihydrolipoyllysine <=> Acetyl-CoA + Enzyme N6-(dihydrolipoyl)lysine. Reaction R02569. No gene is listed for this step.
  Alternative to steps 1-3: Pyruvate => Acetyl-CoA. Pyruvate + CoA + NAD+ <=> Acetyl-CoA + CO2 + NADH + H+ (R00209, EC 1.2.1.104). Catalysed by dihydrolipoyl dehydrogenase: Desal_2997, Desal_3027. Alternatively: 2 Reduced ferredoxin + Acetyl-CoA + CO2 + 2 H+ <=> 2 Oxidized ferredoxin + Pyruvate + CoA (R01196, EC 1.2.7.1, 1.2.7.11). Catalysed by 2-oxoglutarate/2-oxoacid ferredoxin oxidoreductase subunit alpha: Desal_1527, Desal_3825; 2-oxoglutarate/2-oxoacid ferredoxin oxidoreductase subunit beta: Desal_1528, Desal_3824; pyruvate-ferredoxin/flavodoxin oxidoreductase: Desal_0729. Alternatively: Pyruvate + CoA + Oxidized flavodoxin <=> Acetyl-CoA + CO2 + Reduced flavodoxin (R10866, EC 1.2.8.1). Catalysed by pyruvate-ferredoxin/flavodoxin oxidoreductase: Desal_0729.
Step 4: Enzyme N6-(dihydrolipoyl)lysine <=> Enzyme N6-(lipoyl)lysine. Enzyme N6-(dihydrolipoyl)lysine + NAD+ <=> Enzyme N6-(lipoyl)lysine + NADH + H+ (R07618, EC 1.8.1.4). Catalysed by dihydrolipoyl dehydrogenase: Desal_2997, Desal_3027.

[Reaction sequence 2]
Step 1: Acetyl-CoA <=> Acetyl phosphate. Acetyl-CoA + Orthophosphate <=> CoA + Acetyl phosphate (R00230, EC 2.3.1.8). Catalysed by phosphate acetyltransferase: Desal_0727, Desal_2570.
Step 2: Acetyl phosphate <=> Acetate. ATP + Acetate <=> ADP + Acetyl phosphate (R00315, EC 2.7.2.1). Catalysed by acetate kinase: Desal_2569.

[Further reactions]
  (S)-Malate <=> Pyruvate + CO2. (S)-Malate + NADP+ <=> Pyruvate + CO2 + NADPH + H+ (R00216, EC 1.1.1.40). Catalysed by malate dehydrogenase (oxaloacetate-decarboxylating)(NADP+): Desal_0725.
  Pyruvate <=> Phosphoenolpyruvate. ATP + Pyruvate + H2O <=> AMP + Phosphoenolpyruvate + Orthophosphate (R00199, EC 2.7.9.2). Catalysed by pyruvate, water dikinase: Desal_1864, Desal_2037, Desal_2198, Desal_2375, Desal_2676.
  Phosphoenolpyruvate => Pyruvate. ATP + Pyruvate <=> ADP + Phosphoenolpyruvate (R00200, EC 2.7.1.40). Catalysed by pyruvate kinase: Desal_2530.
  Acetyl phosphate => Acetate. Acetyl phosphate + H2O <=> Acetate + Orthophosphate (R00317, EC 3.6.1.7). Catalysed by acylphosphatase: Desal_0646.
  Acetate <=> Acetyl-CoA. ATP + Acetate + CoA <=> ADP + Acetyl-CoA + Orthophosphate (R00229, EC 6.2.1.13). Catalysed by acetate---CoA ligase (ADP-forming): Desal_3002, Desal_3045.
  Acetate <=> Acetyl adenylate. ATP + Acetate <=> Diphosphate + Acetyl adenylate (R00316, EC 6.2.1.1). Catalysed by acetyl-CoA synthetase: Desal_0092, Desal_0152, Desal_2829, Desal_3683.
  Acetyl adenylate <=> Acetyl-CoA. Acetyl adenylate + CoA <=> AMP + Acetyl-CoA (R00236, EC 6.2.1.1). Catalysed by acetyl-CoA synthetase: Desal_0092, Desal_0152, Desal_2829, Desal_3683.
  Acetyl-CoA => (R)-2-Hydroxybutane-1,2,4-tricarboxylate. Acetyl-CoA + H2O + 2-Oxoglutarate <=> (R)-2-Hydroxybutane-1,2,4-tricarboxylate + CoA (R00271, EC 2.3.3.14). Catalysed by homocitrate synthase NifV: Desal_0448.
  Pyruvate => Oxaloacetate. ATP + Pyruvate + HCO3- <=> ADP + Orthophosphate + Oxaloacetate (R00344, EC 6.4.1.1). Catalysed by pyruvate carboxylase subunit B: Desal_0778.
  Acetyl-CoA => Malonyl-CoA. ATP + Acetyl-CoA + HCO3- <=> ADP + Orthophosphate + Malonyl-CoA (R00742, EC 6.4.1.2). Catalysed by acetyl-CoA carboxylase carboxyl transferase subunit alpha: Desal_2328, Desal_2841.
  Acetyl-CoA => alpha-Isopropylmalate. alpha-Isopropylmalate + CoA <=> Acetyl-CoA + 3-Methyl-2-oxobutanoic acid + H2O (R01213, EC 2.3.3.13). Catalysed by 2-isopropylmalate synthase: Desal_1582, Desal_1998.
  Oxaloacetate <=> Phosphoenolpyruvate. ATP + Oxaloacetate <=> ADP + Phosphoenolpyruvate + CO2 (R00341, EC 4.1.1.49). Catalysed by phosphoenolpyruvate carboxykinase (ATP): Desal_0782.
  Phosphoenolpyruvate => Pyruvate. Nucleoside triphosphate + Pyruvate <=> NDP + Phosphoenolpyruvate (R02320, EC 2.7.1.40). Catalysed by pyruvate kinase: Desal_2530.
  Oxaloacetate => Pyruvate. Oxaloacetate + 2 Sodium cation <=> Pyruvate + CO2 + 2 Sodium cation (R12212, EC 7.2.4.2). Catalysed by carboxybiotin decarboxylase: Desal_0780.
  (S)-Malate <=> Fumarate. (S)-Malate <=> Fumarate + H2O (R01082, EC 4.2.1.2). Catalysed by fumarate hydratase subunit alpha: Desal_0723; fumarate hydratase subunit beta: Desal_0724.
  Fumarate => Succinate. Quinone + Succinate <=> Hydroquinone + Fumarate (R02164, EC 1.3.5.1). Catalysed by succinate dehydrogenase flavoprotein subunit: Desal_0721; succinate dehydrogenase iron-sulfur subunit: Desal_0722; succinate dehydrogenase subunit C: Desal_0720, Desal_1468.
  Acetaldehyde <=> Acetyl-CoA. Acetaldehyde + CoA + NAD+ <=> Acetyl-CoA + NADH + H+ (R00228, EC 1.2.1.10). Catalysed by acetaldehyde dehydrogenase (acetylating): Desal_0471.
  Ethanol <=> Acetaldehyde. Ethanol + NAD+ <=> Acetaldehyde + NADH + H+ (R00754, EC 1.1.1.1). Catalysed by alcohol dehydrogenase: Desal_0289, Desal_1318; alcohol dehydrogenase: Desal_0284.
  (R)-S-Lactoylglutathione => (R)-Lactate. (R)-S-Lactoylglutathione + H2O <=> Glutathione + (R)-Lactate (R01736, EC 3.1.2.6). Catalysed by hydroxyacylglutathione hydrolase: Desal_0859, Desal_3000.
  (R)-S-Lactoylglutathione <=> Methylglyoxal. (R)-S-Lactoylglutathione <=> Glutathione + Methylglyoxal (R02530, EC 4.4.1.5). Catalysed by lactoylglutathione lyase: Desal_2466.

[Compounds on the reference map, across all species]
Pyruvate; Acetyl-CoA; Acetate; Oxaloacetate; Succinate; Formate; Thiamin diphosphate; Phosphoenolpyruvate; Malonyl-CoA; Acetaldehyde; Fumarate; (S)-Malate; (S)-Lactate; Acetyl phosphate; (R)-Lactate; Acetoacetyl-CoA; (S)-Lactaldehyde; Ethanol; Methylglyoxal; (R)-Lactaldehyde; (R)-2-Hydroxybutane-1,2,4-tricarboxylate; (R)-2-Ethylmalate; alpha-Isopropylmalate; Acetylenedicarboxylate; (R)-S-Lactoylglutathione; 2-Hydroxyethylenedicarboxylate; 2-(alpha-Hydroxyethyl)thiamine diphosphate; Acetyl adenylate; 2-Propylmalate; Enzyme N6-(lipoyl)lysine; Enzyme N6-(dihydrolipoyl)lysine; [Dihydrolipoyllysine-residue acetyltransferase] S-acetyldihydrolipoyllysine

This pathway is Pyruvate metabolism - Maridesulfovibrio salexigens.
KEGG pathway dsa00620
Class: Metabolism > Carbohydrate metabolism

[Modules complete in this genome]
  Phosphate acetyltransferase-acetate kinase pathway, acetyl-CoA => acetate (M00579)
  Pyruvate oxidation, pyruvate => acetyl-CoA (M00307)

[Related pathways]
  Glycolysis / Gluconeogenesis; Citrate cycle (TCA cycle); Fatty acid biosynthesis; Alanine, aspartate and glutamate metabolism; Glycine, serine and threonine metabolism; Valine, leucine and isoleucine biosynthesis; Lysine biosynthesis; Glyoxylate and dicarboxylate metabolism; Propanoate metabolism; Butanoate metabolism; Nicotinate and nicotinamide metabolism
